# Virion - Hepatitis viruses - Onychostoma macrolepis
KEGG pathway omc03272
Organism: Onychostoma macrolepis (Eukaryotes > Animals > Fishes > Cypriniformes)
The steps and any description are KEGG's general ones. This genome's genes are matched to them by orthology.
Class: Genetic Information Processing > Information processing in viruses

## Genes
  dpp4 (131530504): dipeptidyl peptidase 4 isoform X1 [K01278; EC 3.4.14.5]
  fap (131547110): dipeptidyl peptidase 4 [K01278; EC 3.4.14.5]
  egfra (131523087): epidermal growth factor receptor isoform X1 [K04361; EC 2.7.10.1]
  131533491: epidermal growth factor receptor-like [K04361; EC 2.7.10.1]
  cldn8.2 (131520369): claudin [K06087]
  cldn8.1 (131520371): claudin [K06087]
  131520372: claudin [K06087]
  cldn15lb (131520388): claudin [K06087]
  cldnj (131520465): claudin [K06087]
  131520477: claudin [K06087]
  131520523: claudin [K06087]
  131520833: claudin [K06087]
  131520908: claudin [K06087]
  cldn12 (131521379): claudin [K06087]
  131522720: claudin [K06087]
  cldn11a (131525993): claudin [K06087]
  cldn1 (131526210): claudin [K06087]
  cldn35 (131526260): claudin [K06087]
  131527361: claudin [K06087]
  131527416: claudin [K06087]
  131528328: claudin [K06087]
  131528329: claudin [K06087]
  131528330: claudin [K06087]
  cldn28 (131528331): claudin [K06087]
  cldn30 (131528332): claudin [K06087]
  131528333: claudin [K06087]
  cldn2 (131529130): claudin [K06087]
  cldn18 (131530723): claudin [K06087]
  cldn15la (131533006): claudin [K06087]
  cldn11b (131533717): claudin [K06087]
  cldni (131536640): claudin [K06087]
  cldnk (131537876): claudin [K06087]
  cldn15b (131540375): claudin [K06087]
  cldn26 (131541678): claudin [K06087]
  cldn10a (131542311): claudin [K06087]
  131542693: claudin [K06087]
  cldn34a (131542879): claudin [K06087]
  cldn15a (131544399): claudin [K06087]
  cldn7a (131544878): claudin [K06087]
  cldn31 (131544883): claudin [K06087]
  cldn5a (131546148): claudin [K06087]
  cldng (131546767): claudin [K06087]
  cldn10b (131547054): claudin [K06087]
  cldn5b (131548090): claudin [K06087]
  cldn23.2 (131548248): claudin [K06087]
  cldn7b (131548688): claudin [K06087]
  cldn19 (131548873): claudin [K06087]
  131549685: claudin [K06087]
  131549885: claudin [K06087]
  cldnf (131554251): claudin [K06087]
  oclnb (131541528): occludin [K06088]
  si:ch73-61d6.3 (131546211): occludin [K06088]
  oclna (131548200): occludin [K06088]
  hspg2 (131531821): basement membrane-specific heparan sulfate proteoglycan core protein isoform X1 [K06255]
  cd9a (131524973): CD9 molecule a isoform X1 [K06460]
  cd9b (131539088): CD9 molecule b isoform X1 [K06460]
  cd63 (131531879): CD63 antigen [K06497]
  cd81b (131524961): CD81 molecule b [K06508]
  cd81a (131544283): CD81 molecule a [K06508]
  lamp1a (131539892): lysosome-associated membrane glycoprotein 1a isoform X1 [K06528]
  lamp1b (131546746): lysosome-associated membrane glycoprotein 1b [K06528]
  epcam (131552305): epithelial cell adhesion molecule [K06737]
  tsg101a (131534032): tumor susceptibility 101a [K12183]
  tsg101b (131543827): tumor susceptibility gene 101 protein [K12183]
  131553352: uncharacterized protein LOC131553352 isoform X1 [K12183]
  chmp4ba (131542918): charged multivesicular body protein 4b [K12194]
  chmp4bb (131545697): charged multivesicular body protein 4c [K12194]
  131530458: vacuolar protein sorting-associated protein 4B-like [K12196]
  vps4a (131533906): vacuolar protein sorting-associated protein 4A [K12196]
  vps4b (131554138): vacuolar protein sorting-associated protein 4B isoform X1 [K12196]
  chmp1a (131534219): charged multivesicular body protein 1a [K12197]
  chmp1b (131540634): charged multivesicular body protein 1b [K12197]
  pdcd6ip (131525976): programmed cell death 6-interacting protein isoform X1 [K12200]
  131536059: low-density lipoprotein receptor-like [K12473]
  scarb1 (131548682): scavenger receptor class B member 1 isoform X1 [K13885]
  slc10a1 (131527345): solute carrier family 10 (sodium/bile acid cotransporter), member 1 [K14341]
  chmp7 (131546216): charged multivesicular body protein 7 isoform X1 [K15053]
  ist1 (131544766): vacuolar protein sorting-associated protein IST1 [K19476]
  tgoln2 (131546335): trans-Golgi network integral membrane protein 1 [K27870]
